Organism: Camelus ferus. Proteins placed by automatic annotation (unreviewed entries).

Sub-pathway: S-adenosyl-L-methionine from L-methionine
Step 1 of 1: methionine adenosyltransferase (EC 2.5.1.6). Genes: MAT1A (A0A8B6YB99), MAT2A (A0A8B8S6R8)
  L-methionine + ATP + H2O = S-adenosyl-L-methionine + phosphate + diphosphate [RHEA:21080]

Not placed at a step:
Other members. Genes: MAT2B (A0A8B6YPE6)

Pathway: S-adenosyl-L-methionine biosynthesis (amino-acid biosynthesis) in Camelus ferus.
